RNA processing > RNA homeostasis > Exosome complex > associated co-factor activities > Nuclear Exosome Targeting (NEXT) activation complex > component ZCCHC8
Beta vulgaris subsp. vulgaris, MapMan bin assignment (MapMan store resource 534)

Identifier: 16.4.2.2.3.3
Parent bin: RNA processing > RNA homeostasis > Exosome complex > associated co-factor activities > Nuclear Exosome Targeting (NEXT) activation complex

Genes assigned to this bin (2):
- bv5_110930_kxhx
- bv6_141120_gqmd
